Mismatch repair - Sulfolobus acidocaldarius SUSAZ
KEGG pathway sacs03430
Organism: Sulfolobus acidocaldarius SUSAZ (Prokaryotes > Archaea > Thermoproteota > Sulfolobus)
Genes are placed on KEGG's reference pathway by orthology. The organism may not use every step.
Class: Genetic Information Processing > Replication and repair

[Genes]
SUSAZ_03695: DNA polymerase [K04802]
SUSAZ_03740: DNA polymerase [K04802]
SUSAZ_06110: DNA polymerase [K04802]
SUSAZ_03555: ATP-dependent DNA ligase [K10747; EC 6.5.1.1, 6.5.1.6, 6.5.1.7]
